Pathway: Sulfur metabolism - Desulfobacula toluolica
KEGG pathway dto00920
Organism: Desulfobacula toluolica (Prokaryotes > Bacteria > Thermodesulfobacteriota > Desulfobacula)
Genes are placed on KEGG's reference pathway by orthology. The organism may not use every step.
Class: Metabolism > Energy metabolism

Sulfur is an essential element for life and the metabolism of organic sulfur compounds plays an important role in the global sulfur cycle. Sulfur occurs in various oxidation states ranging from +6 in sulfate to -2 in sulfide (H2S). Sulfate reduction can occur in both an energy consuming assimilatory pathway and an energy producing dissimilatory pathway. The assimilatory pathway, which is found in a wide range of organisms, produces reduced sulfur compounds for the biosynthesis of S-containing amino acids and does not lead to direct excretion of sulfide. In the dissimilatory pathway, which is restricted to obligatory anaerobic bacterial and archaeal lineages, sulfate (or sulfur) is the terminal electron acceptor of the respiratory chain producing large quantities of inorganic sulfide. Both pathways start from the activation of sulfate by reaction with ATP to form adenylyl sulfate (APS). In the assimilatory pathway APS is converted to 3'-phosphoadenylyl sulfate (PAPS) and then reduced to sulfite, and sulfite is further reduced to sulfide by the assimilatory sulfite reductase. In the dissimilatory pathway APS is directly reduced to sulfite, and sulfite is further reduced to sulfide by the dissimilatory sulfite reductase. The capacity for oxidation of sulfur is quite widespread among bacteria and archaea, comprising phototrophs and chemolithoautotrophs. The SOX (sulfur-oxidation) system is a well-known sulfur oxidation pathway and is found in both photosynthetic and non-photosynthetic sulfur-oxidizing bacteria. Green sulfur bacteria and purple sulfur bacteria carry out anoxygenic photosynthesis with reduced sulfur compounds such as sulfide and elemental sulfur, as well as thiosulfate (in some species with the SOX system), as the electron donor for photoautotrophic growth. In some chemolithoautotrophic sulfur oxidizers (such as Thiobacillus denitrificans), it has been suggested that dissimilatory sulfur reduction enzymes operate in the reverse direction, forming a sulfur oxidation pathway from sulfite to APS and then to sulfate.

## Dissimilatory sulfate reduction, sulfate => H2S (module M00596, complete in this genome)
1) Sulfate <=> Adenylyl sulfate. ATP + Sulfate <=> Diphosphate + Adenylyl sulfate (R00529, EC 2.7.7.4). Catalysed by sulfate adenylyltransferase: sat (TOL2_C08510), sat2 (TOL2_C33600).
2) Adenylyl sulfate <=> Sulfite. AMP + Sulfite + FAD <=> Adenylyl sulfate + FADH2 (R08553, EC 1.8.99.2). Catalysed by adenylylsulfate reductase, subunit A: aprA (TOL2_C04460); adenylylsulfate reductase, subunit B: aprB (TOL2_C04470).
3) Sulfite <=> Protein-trisulfide. Protein-trisulfide + NAD+ + 3 H2O <=> Protein dithiol + Sulfite + NADH + H+ (R00861, EC 1.8.1.22). Catalysed by dissimilatory sulfite reductase alpha subunit: dsrA (TOL2_C05570); dissimilatory sulfite reductase beta subunit: dsrB (TOL2_C05580).
4) Protein-trisulfide <=> Hydrogen sulfide. Hydrogen sulfide + Protein dithiol + 2 p-Benzoquinone <=> Protein-trisulfide + 2 Hydroquinone (R13227, EC 1.8.5.10). Catalysed by [DsrC]-trisulfide reductase subunit M: dsrM (TOL2_C34120); [DsrC]-trisulfide reductase subunit K: dsrK (TOL2_C34130); [DsrC]-trisulfide reductase subunit J: dsrJ (TOL2_C34140); [DsrC]-trisulfide reductase subunit O: dsrO (TOL2_C34150); [DsrC]-trisulfide reductase subunit P: nrfD2 (TOL2_C10270), dsrP (TOL2_C34160).

## Cysteine biosynthesis, serine => cysteine (module M00021, complete in this genome)
1) L-Serine => O-Acetyl-L-serine. L-Serine + Acetyl-CoA <=> O-Acetyl-L-serine + CoA (R00586, EC 2.3.1.30). Catalysed by serine O-acetyltransferase: cysE (TOL2_C02650), TOL2_C36680.
2) O-Acetyl-L-serine + Hydrogen sulfide => L-Cysteine. O-Acetyl-L-serine + Hydrogen sulfide <=> L-Cysteine + Acetate (R00897, EC 2.5.1.47). Catalysed by cysteine synthase: cysK (TOL2_C02640).

## Further reactions
  Thiosulfate => Sulfite. Thiosulfate + Cyanide ion <=> Sulfite + Thiocyanate (R01931, EC 2.8.1.1). Catalysed by thiosulfate/3-mercaptopyruvate sulfurtransferase: tst (TOL2_C40790).
  Thiosulfate <=> Hydrogen sulfide + Sulfite. Thiosulfate + Menaquinol <=> Sulfite + Hydrogen sulfide + Menaquinone (R10149, EC 1.8.5.5). Catalysed by thiosulfate reductase / polysulfide reductase chain A: phsA (TOL2_C03980).
  Trithionate + HO- + NAD+ + 2 H2O <=> 3 HSO3- + NADH + H+ (R00295, EC 1.8.1.22). Catalysed by dissimilatory sulfite reductase alpha subunit: dsrA; dissimilatory sulfite reductase beta subunit: dsrB.

## Other genes on the map
  TOL2_C40290: ABC transporter, ATP-binding protein [K15555; EC 7.6.2.14]

## Modules complete in this genome
  Cysteine biosynthesis, serine => cysteine (M00021)
  Dissimilatory sulfate reduction, sulfate => H2S (M00596)
